RNA processing > pre-mRNA splicing > U2-type-intron-specific major spliceosome > U5 small nuclear ribonucleoprotein particle (snRNP) > protein factor (SNU114/U5-116kDa)
Saccharum spontaneum, MapMan bin assignment (PLAZA 5.0)

Identifier: 16.2.1.4.2
Parent bin: RNA processing > pre-mRNA splicing > U2-type-intron-specific major spliceosome > U5 small nuclear ribonucleoprotein particle (snRNP)

Genes assigned to this bin (3):
- Sspon.08G0006100-2B
- Sspon.08G0006100-1P
- Sspon.08G0006100-1A
